Glycine, serine, alanine, and threonine metabolism in Pseudooceanicola nitratireducens DSM 29619
Subsystem of EMBL GEMs Pseudooceanicola nitratireducens DSM 29619, a genome-scale metabolic model of Pseudooceanicola nitratireducens DSM 29619. It holds 3 reactions and 3 genes.
The model file names no subsystems; reactions are grouped by the subsystem or pathway that their identifiers have in BiGG, VMH, KEGG or MetaCyc, so a group may be only a fragment of its pathway.

1. HSDx, EC 1.1.1.3
   L-Homoserine + NAD+ <-> L-Aspartate 4-semialdehyde + H+ + NADH  (cytosol)
   Genes: WP_093448491.1

2. L-allo-Threonine Aldolase (THRA2i), EC 4.1.2.5
   L-Allo-threonine -> Acetaldehyde + Glycine  (cytosol)
   Genes: WP_093453023.1 or WP_093453297.1

3. Threonine aldolase (THRAi), EC 4.1.2.5
   L-Threonine -> Acetaldehyde + Glycine  (cytosol)
   Genes: WP_093453023.1 or WP_093453297.1

Genes: WP_093448491.1, WP_093453023.1, WP_093453297.1